MapMan bin: RNA biosynthesis > RNA polymerase II-dependent transcription > transcription co-activation > TFIId complex > component TAF14
Species: Cardamine hirsuta
Database: MapMan bin assignment (PLAZA 5.0)
Identifier: 15.3.4.2.9
Parent bin: RNA biosynthesis > RNA polymerase II-dependent transcription > transcription co-activation > TFIId complex

Genes assigned to this bin (2):
- CARHR176430
- CARHR108490
